EMBL GEMs Micromonospora carbonacea DSM 43168: Pentose and glucuronate interconversions
Organism: Micromonospora carbonacea DSM 43168
4 reactions and 4 genes.
The model file names no subsystems; reactions are grouped by the subsystem or pathway that their identifiers have in BiGG, VMH, KEGG or MetaCyc, so a group may be only a fragment of its pathway.

- 2 H2O + Alpha-L-Arabinan (3 subunits) → 3 L-Arabinose in the extracellular space. Alpha-N-arabinofuranosidase, encoded by WP_083302936.1.
- H+ [extracellular space] + Ribitol [extracellular space] → H+ [cytosol] + Ribitol [cytosol]. Ribitol transport in via proton symporter, no gene assigned.
- Nicotinamide adenine dinucleotide + Ribitol ⇌ H+ + Nicotinamide adenine dinucleotide - reduced + D-Ribulose in the cytosol. Ribitol dehydrogenase (EC 1.1.1.56), encoded by WP_074474221.1 or WP_074478588.1.
- ATP + D-Ribulose → ADP + H+ + D-Ribulose 5-phosphate in the cytosol. RBK Dr (EC 2.7.1.16, 2.7.1.47), encoded by WP_074479097.1.